Sulfur metabolism - Brachybacterium sp. SGAir0954
KEGG pathway brr00920
Organism: Brachybacterium sp. SGAir0954 (Prokaryotes > Bacteria > Actinomycetota > Brachybacterium)
Genes are placed on KEGG's reference pathway by orthology. The organism may not use every step.
Class: Metabolism > Energy metabolism

Sulfur is an essential element for life and the metabolism of organic sulfur compounds plays an important role in the global sulfur cycle. Sulfur occurs in various oxidation states ranging from +6 in sulfate to -2 in sulfide (H2S). Sulfate reduction can occur in both an energy consuming assimilatory pathway and an energy producing dissimilatory pathway. The assimilatory pathway, which is found in a wide range of organisms, produces reduced sulfur compounds for the biosynthesis of S-containing amino acids and does not lead to direct excretion of sulfide. In the dissimilatory pathway, which is restricted to obligatory anaerobic bacterial and archaeal lineages, sulfate (or sulfur) is the terminal electron acceptor of the respiratory chain producing large quantities of inorganic sulfide. Both pathways start from the activation of sulfate by reaction with ATP to form adenylyl sulfate (APS). In the assimilatory pathway APS is converted to 3'-phosphoadenylyl sulfate (PAPS) and then reduced to sulfite, and sulfite is further reduced to sulfide by the assimilatory sulfite reductase. In the dissimilatory pathway APS is directly reduced to sulfite, and sulfite is further reduced to sulfide by the dissimilatory sulfite reductase. The capacity for oxidation of sulfur is quite widespread among bacteria and archaea, comprising phototrophs and chemolithoautotrophs. The SOX (sulfur-oxidation) system is a well-known sulfur oxidation pathway and is found in both photosynthetic and non-photosynthetic sulfur-oxidizing bacteria. Green sulfur bacteria and purple sulfur bacteria carry out anoxygenic photosynthesis with reduced sulfur compounds such as sulfide and elemental sulfur, as well as thiosulfate (in some species with the SOX system), as the electron donor for photoautotrophic growth. In some chemolithoautotrophic sulfur oxidizers (such as Thiobacillus denitrificans), it has been suggested that dissimilatory sulfur reduction enzymes operate in the reverse direction, forming a sulfur oxidation pathway from sulfite to APS and then to sulfate.

## Cysteine biosynthesis, serine => cysteine (module M00021, complete in this genome)
Step 1: L-Serine => O-Acetyl-L-serine. L-Serine + Acetyl-CoA <=> O-Acetyl-L-serine + CoA (R00586, EC 2.3.1.30). Catalysed by serine O-acetyltransferase: cysE (C1N80_12790).
Step 2: O-Acetyl-L-serine + Hydrogen sulfide => L-Cysteine. O-Acetyl-L-serine + Hydrogen sulfide <=> L-Cysteine + Acetate (R00897, EC 2.5.1.47). Catalysed by cysteine synthase: C1N80_01930, cysK (C1N80_12795).

## Assimilatory sulfate reduction, sulfate => H2S (module M00176, partly present)
Step 1: Sulfate <=> Adenylyl sulfate. ATP + Sulfate <=> Diphosphate + Adenylyl sulfate (R00529, EC 2.7.7.4). Catalysed by sulfate adenylyltransferase subunit 1: C1N80_09495; sulfate adenylyltransferase subunit 2: C1N80_09500.
Step 2: Adenylyl sulfate => 3'-Phosphoadenylyl sulfate. Reaction R00509. No gene is listed for this step.
Step 3: 3'-Phosphoadenylyl sulfate => Sulfite. Thioredoxin + 3'-Phosphoadenylyl sulfate <=> Thioredoxin disulfide + Sulfite + Adenosine 3',5'-bisphosphate (R02021, EC 1.8.4.8). Catalysed by phosphoadenosine phosphosulfate reductase: C1N80_09505.
Step 4: Sulfite <=> Hydrogen sulfide. Hydrogen sulfide + 6 Oxidized ferredoxin + 3 H2O <=> Sulfite + 6 Reduced ferredoxin + 6 H+ (R00859, EC 1.8.7.1). Catalysed by sulfite reductase (ferredoxin): C1N80_09510.

## Further reactions
* Thiosulfate => Tetrathionate. 2 Thiosulfate + Decylubiquinone <=> Tetrathionate + Decylubiquinol (R07177, EC 1.8.5.2). Catalysed by thiosulfate dehydrogenase (quinone) large subunit: C1N80_06425.
* Thiosulfate => Sulfite. Thiosulfate + Cyanide ion <=> Sulfite + Thiocyanate (R01931, EC 2.8.1.1). Catalysed by thiosulfate/3-mercaptopyruvate sulfurtransferase: C1N80_00130, C1N80_01420.
* L-Homoserine => O-Succinyl-L-homoserine. Succinyl-CoA + L-Homoserine <=> CoA + O-Succinyl-L-homoserine (R01777, EC 2.3.1.46). Catalysed by homoserine O-acetyltransferase/O-succinyltransferase: C1N80_11765.
* Alkanesulfonate => Sulfite. Alkanesulfonate + Reduced FMN + Oxygen <=> Aldehyde + FMN + Sulfite + H2O (R07210, EC 1.14.14.5). Catalysed by FMN reductase: C1N80_04425; alkanesulfonate monooxygenase: C1N80_04480.
* Dimethyl sulfone => Methanesulfonic acid. Dimethyl sulfone + 2 Reduced FMN + 2 Oxygen <=> Methanesulfonic acid + Formaldehyde + 2 FMN + 2 H2O (R10203, EC 1.14.14.35). Catalysed by dimethylsulfone monooxygenase: sfnG (C1N80_05340).
* Methanesulfonic acid => Sulfite. Methanesulfonic acid + Reduced FMN + Oxygen <=> FMN + Sulfite + H2O + Formaldehyde (R10206, EC 1.14.14.34, 1.14.14.5). Catalysed by FMN reductase: C1N80_04425; alkanesulfonate monooxygenase: C1N80_04480.

## Other genes on the map
* C1N80_04790: glycine/betaine ABC transporter substrate-binding protein [K15551]
* C1N80_04785: taurine ABC transporter permease [K15552]
* C1N80_04795: taurine ABC transporter ATP-binding protein [K10831; EC 7.6.2.7]
* C1N80_05325: aliphatic sulfonates ABC transporter substrate-binding protein [K15553]
* C1N80_04495: ABC transporter permease [K15554]
* C1N80_05330: nitrate ABC transporter permease [K15554]
* C1N80_04490: sulfonate ABC transporter ATP-binding protein [K15555; EC 7.6.2.14]
* C1N80_05320: ABC transporter [K15555; EC 7.6.2.14]

## Modules complete in this genome
* Cysteine biosynthesis, serine => cysteine (M00021)
